FAD biosynthesis in Okibacterium fritillariae

Class: Cofactor biosynthesis. Proteins placed by automatic annotation (unreviewed entries).

Sub-pathway: FAD from FMN
Step 1 of 1: FAD synthase (EC 2.7.7.2); riboflavin kinase (EC 2.7.1.26). Genes: SAMN06309945_2363 (A0A1T5KLM5)
  FMN + ATP + H(+) = FAD + diphosphate [RHEA:17237]
  riboflavin + ATP = FMN + ADP + H(+) [RHEA:14357]
